Organism: Zea mays CML322
Source: MaizeGDB_E2P2_CML322 E2P2 pathway table (computationally predicted pathway/genome database)

Reaction steps:
1. L-fucopyranose + ATP => β-L-fucose 1-phosphate + ADP + H+ (EC 2.7.1.52)
   enzyme: fucokinase, encoded by Zm00025ab001350
2. H+ + β-L-fucose 1-phosphate + GTP => GDP-β-L-fucose + diphosphate (EC 2.7.7.30)
   enzyme: fucose-1-phosphate guanylyltransferase, encoded by Zm00025ab001350

Genes (1): Zm00025ab001350

Pathway name: GDP-L-fucose biosynthesis II (from L-fucose)

Identifier: PWY-6
Synonyms: GDP-L-fucose biosynthesis (salvage pathway)
Pathway class: GDP-sugar Biosynthesis
Evidence in the reference record: author statement, experimental
References: PMID 5704313

Summary (from the reference record of this pathway):
General Information: L-Fucose is an important monosaccharide found in a diverse array of organisms. It is a carbohydrate component of bacterial lipopolysaccharides, mammalian and plant glycoproteins (such as the human antigenic glycoproteins or glycolipids of erythrocyte membranes) and various plant cell wall polysaccharides. It is found in xyloglucans and rhamnogalacturonans I and II. Fucosylation is performed by fucosyltransferases which require the activated form GDP-L-fucose (GDP-Fuc) as the donor substrate. The formation of UDP-Fuc occurs via two routes: a) a salvage pathway leading to the formation of UDP-Fuc from free L-fucose (this pathway), and b) a de novo synthesis route from GDP-D-mannose (GDP-L-fucose biosynthesis I (from GDP-D-mannose)). In plants, biosynthesis of GDP-L-fucose is thought to occur mainly through de novo synthesis. The primary role of the sugar salvage pathways is presumed to be in the recycling of sugars derived from the turnover of macromolecules such as polysaccharides, galactolipids and proteoglycans, which have sugar components. Although the presence of GDP-L-fucose pyrophosphorylase activity in sycamore cell cultures and corn roots has been suggested [PMID 5704313, 646802] no enzyme of this pathway have yet been described in plants.
